A KEGG organism pathway
Organism: Natranaeroarchaeum sulfidigenes (Prokaryotes > Archaea > Methanobacteriota > Natranaeroarchaeum)
The steps and any description are KEGG's general ones. This genome's genes are matched to them by orthology.

[Reaction sequence 1]
(1) L-Serine <=> O-Acetyl-L-serine. L-Serine + Acetyl-CoA <=> O-Acetyl-L-serine + CoA (R00586, EC 2.3.1.30). Catalysed by serine O-acetyltransferase: cysE (AArcS_0733).
(2) O-Acetyl-L-serine + Hydrogen sulfide => L-Cysteine. O-Acetyl-L-serine + Hydrogen sulfide <=> L-Cysteine + Acetate (R00897, EC 2.5.1.47). Catalysed by cysteine synthase: cysK (AArcS_0881), cysK2 (AArcS_0959).

[Reaction sequence 2 (genes listed for only part of it)]
(1) L-Aspartate => 4-Phospho-L-aspartate. ATP + L-Aspartate <=> ADP + 4-Phospho-L-aspartate (R00480, EC 2.7.2.4). Catalysed by aspartate kinase: AArcS_0008.
(2) 4-Phospho-L-aspartate => L-Aspartate 4-semialdehyde. L-Aspartate 4-semialdehyde + Orthophosphate + NADP+ <=> 4-Phospho-L-aspartate + NADPH + H+ (R02291, EC 1.2.1.11). Catalysed by aspartate-semialdehyde dehydrogenase: asd2 (AArcS_1465).
(3) L-Aspartate 4-semialdehyde <=> L-Homoserine. L-Homoserine + NAD+ <=> L-Aspartate 4-semialdehyde + NADH + H+ (R01773, EC 1.1.1.3). Catalysed by homoserine dehydrogenase: thrA (AArcS_2794). Alternatively: L-Homoserine + NADP+ <=> L-Aspartate 4-semialdehyde + NADPH + H+ (R01775, EC 1.1.1.3). Catalysed by homoserine dehydrogenase: thrA.
(4) L-Homoserine <=> O-Succinyl-L-homoserine. Succinyl-CoA + L-Homoserine <=> CoA + O-Succinyl-L-homoserine (R01777, EC 2.3.1.46). Catalysed by homoserine O-acetyltransferase/O-succinyltransferase: met2 (AArcS_0092).
(5) O-Succinyl-L-homoserine => L-Cystathionine. Reaction R03260. No gene is listed for this step.
(6) From the product of step 3: L-Homoserine => O-Phospho-L-homoserine. ATP + L-Homoserine <=> ADP + O-Phospho-L-homoserine (R01771, EC 2.7.1.39). Catalysed by homoserine kinase: thrB (AArcS_2946).
(7) O-Phospho-L-homoserine => L-Cystathionine. Reaction R13363. No gene is listed for this step.
(8) L-Cystathionine => L-Homocysteine. Reaction R01286. No gene is listed for this step.
(9) L-Homocysteine => L-Methionine. 5-Methyltetrahydropteroyltri-L-glutamate + L-Homocysteine <=> Tetrahydropteroyltri-L-glutamate + L-Methionine (R04405, EC 2.1.1.14). Catalysed by 5-methyltetrahydropteroyltriglutamate--homocysteine methyltransferase: metE (AArcS_1499), metE2 (AArcS_1500).

[Reaction sequence 3 (genes listed for only part of it)]
(1) L-Methionine => S-Adenosyl-L-methionine. Orthophosphate + Diphosphate + S-Adenosyl-L-methionine <=> ATP + L-Methionine + H2O (R00177, EC 2.5.1.6). Catalysed by S-adenosylmethionine synthetase: metK (AArcS_0877).
(2) S-Adenosyl-L-methionine => S-Adenosyl-L-homocysteine. Reaction R04858. No gene is listed for this step.
(3) S-Adenosyl-L-homocysteine => L-Homocysteine. S-Adenosyl-L-homocysteine + H2O <=> Adenosine + L-Homocysteine (R00192, EC 3.13.2.1). Catalysed by adenosylhomocysteinase: sam1 (AArcS_0174).
(4) L-Serine + L-Homocysteine => L-Cystathionine. Reaction R01290. No gene is listed for this step.

[Further reactions]
  Methanethiol => L-Methionine. O-Acetyl-L-homoserine + Methanethiol <=> L-Methionine + Acetate (R00651, EC 2.5.1.49). Catalysed by O-acetylhomoserine (thiol)-lyase: met17 (AArcS_0093), met172 (AArcS_1237).
  5'-Methylthioadenosine => 5'-S-Methyl-5'-thioinosine. 5'-Methylthioadenosine + H2O <=> 5'-S-Methyl-5'-thioinosine + Ammonia (R09660, EC 3.5.4.31). Catalysed by 5-methylthioadenosine/S-adenosylhomocysteine deaminase: ssnA (AArcS_0171).
  S-Inosyl-L-homocysteine => S-Adenosyl-L-homocysteine. S-Adenosyl-L-homocysteine + H2O <=> S-Inosyl-L-homocysteine + Ammonia (R00193, EC 3.5.4.28). Catalysed by 5-methylthioadenosine/S-adenosylhomocysteine deaminase: ssnA.
  L-Homoserine => O-Acetyl-L-homoserine. Acetyl-CoA + L-Homoserine <=> CoA + O-Acetyl-L-homoserine (R01776, EC 2.3.1.31). Catalysed by homoserine O-acetyltransferase/O-succinyltransferase: met2.
  O-Acetyl-L-homoserine => L-Homocysteine. O-Acetyl-L-homoserine + Hydrogen sulfide <=> L-Homocysteine + Acetate (R01287, EC 2.5.1.49). Catalysed by O-acetylhomoserine (thiol)-lyase: met17, met172.
  O-Acetyl-L-homoserine => L-Homocysteine. O-Acetyl-L-homoserine + Thiosulfate + Thioredoxin + H+ <=> L-Homocysteine + Sulfite + Thioredoxin disulfide + Acetate (R02026). Catalysed by O-acetylhomoserine (thiol)-lyase: met17, met172.
  2-Oxobutanoate <=> (S)-2-Aminobutanoate. (S)-2-Aminobutanoate + 2-Oxoglutarate <=> 2-Oxobutanoate + L-Glutamate (R10991, EC 2.6.1.42). Catalysed by branched-chain amino acid aminotransferase: ilvE (AArcS_0771), ilvE2 (AArcS_2122).
  3-Sulfino-L-alanine => 3-Sulfinylpyruvate. 3-Sulfino-L-alanine + 2-Oxoglutarate <=> 3-Sulfinylpyruvate + L-Glutamate (R02619, EC 2.6.1.1). Catalysed by aspartate aminotransferase: AArcS_1929, AArcS_2243.
  Mercaptopyruvate => Pyruvate. Mercaptopyruvate + Thioredoxin <=> Hydrogen sulfide + Pyruvate + Thioredoxin disulfide (R03105, EC 2.8.1.2). Catalysed by thiosulfate/3-mercaptopyruvate sulfurtransferase: sseA (AArcS_0085), sseA2 (AArcS_0088).
  L-Cysteine <=> Mercaptopyruvate. L-Cysteine + 2-Oxoglutarate <=> Mercaptopyruvate + Glutamate (R00896, EC 2.6.1.1). Catalysed by aspartate aminotransferase: AArcS_1929, AArcS_2243.
  L-Cysteate <=> 3-Sulfopyruvate. L-Cysteate + 2-Oxoglutarate <=> 3-Sulfopyruvate + L-Glutamate (R02433, EC 2.6.1.1). Catalysed by aspartate aminotransferase: AArcS_1929, AArcS_2243.
  3-Phosphonooxypyruvate <=> 3-Phospho-D-glycerate. 3-Phospho-D-glycerate + NAD+ <=> 3-Phosphonooxypyruvate + NADH + H+ (R01513, EC 1.1.1.95). Catalysed by D-3-phosphoglycerate dehydrogenase / 2-oxoglutarate reductase: serA (AArcS_0590), serA3 (AArcS_2190), serA4 (AArcS_3076), serA5 (AArcS_3110).
  O-Phospho-L-serine => L-Cysteine. O-Phospho-L-serine + Hydrogen sulfide <=> L-Cysteine + Orthophosphate (R07274, EC 2.5.1.47). Catalysed by cysteine synthase: cysK, cysK2.
  (2R)-3-Sulfolactate <=> 3-Sulfopyruvate. (2R)-3-Sulfolactate + NAD+ <=> 3-Sulfopyruvate + NADH + H+ (R07136, EC 1.1.1.37). Catalysed by malate dehydrogenase: mdh (AArcS_0140).

This pathway is Cysteine and methionine metabolism - Natranaeroarchaeum sulfidigenes.
KEGG pathway hara00270
Class: Metabolism > Amino acid metabolism

[Modules complete in this genome]
  Cysteine biosynthesis, serine => cysteine (M00021)
